Organism: Leptotrichia buccalis C-1013-b DSM 1135, genome GCF_000023905.1 (Fusobacteriota); 7 of 10 orthologous groups of one pathway present.

- ThrA, Homoserine dehydrogenase (COG0460; EC 1.1.1.3): LEBU_RS04255 (WP_015769101.1, 399 aa)
- MetA, Homoserine O-succinyltransferase (COG1897; EC 2.3.1.46): LEBU_RS06255 (WP_015769495.1, 312 aa)
- MetC, Cystathionine gamma-synthase (COG0626; EC 2.5.1.48): LEBU_RS07295 (WP_041760963.1, 377 aa)
- MetE, Methionine synthase II (cobalamin-independent) (COG0620; EC 2.1.1.14): LEBU_RS02610 (WP_012806608.1, 762 aa), LEBU_RS02615 (WP_012806609.1, 380 aa)
- MetH1, Methionine synthase I (cobalamin-dependent), methyltransferase domain (COG0646; EC 2.1.1.13): LEBU_RS07215 (WP_015769679.1, 1169 aa)
- MetH2, Methionine synthase I, cobalamin-binding domain (COG1410; EC 2.1.1.13): LEBU_RS07215 (WP_015769679.1, 1169 aa)
- MetK, S-adenosylmethionine synthetase (COG0192; EC 2.5.1.6): LEBU_RS03835 (WP_015769017.1, 384 aa)
Not found in this genome: MET2 (COG2021), MET17 (COG2873), MetK2 (COG1812)

Pathway or system: Methionine biosynthesis.
